Organism: Agrobacterium bohemicum. Proteins placed by automatic annotation (unreviewed entries).

Sub-pathway: xanthine from guanine
Step 1 of 1: guanine deaminase (EC 3.5.4.3). Genes: ATO67_04150 (A0A135P340)
  guanine + H2O + H(+) = xanthine + NH4(+) [RHEA:14665]

Pathway: guanine degradation (purine metabolism) in Agrobacterium bohemicum.
